Organism: Setaria italica
Source: MapMan bin assignment (PLAZA 5.0)

EEF1 aminoacyl-tRNA binding factor activity (16):
Seita.1G034300, Seita.2G386600, Seita.2G418000, Seita.2G421400, Seita.3G264800, Seita.3G264900, Seita.3G265400, Seita.3G265500, Seita.3G265600, Seita.3G265700, Seita.3G265900, Seita.4G234900, Seita.4G235000, Seita.9G369700, Seita.9G442900, Seita.9G443000

EEF2 mRNA-translocation factor activity (12):
Seita.1G174800, Seita.1G359800, Seita.1G364100, Seita.2G232000, Seita.5G313000, Seita.6G112400, Seita.6G237100, Seita.7G160800, Seita.9G063300, Seita.9G155600, Seita.9G400800, Seita.J022400

EEF5 poly-P/G factor activity (6):
Seita.1G369800, Seita.2G001900, Seita.2G377200, Seita.3G355600, Seita.9G084600, Seita.9G099100

MapMan bin: Protein biosynthesis > translation elongation
Identifier: 17.5
Parent bin: Protein biosynthesis
Child terms with annotated genes: Protein biosynthesis > translation elongation > eEF1 aminoacyl-tRNA binding factor activity (16); Protein biosynthesis > translation elongation > eEF2 mRNA-translocation factor activity (12); Protein biosynthesis > translation elongation > eEF5 poly-P/G elongation factor activity (6)
